Serine biosynthesis in Propioniciclava coleopterorum HDW11

Genome GCF_011393335.1 (Actinomycetota); 4 of 4 orthologous groups present.

- SerA, Phosphoglycerate dehydrogenase (COG0111; EC 1.1.1.95): G7070_RS06215 (WP_166232814.1, 346 aa), G7070_RS14760 (WP_166234368.1, 396 aa), G7070_RS17275 (WP_246227185.1, 322 aa)
- SerC, Phosphoserine aminotransferase (COG1932; EC 2.6.1.52): G7070_RS04560 (WP_166232310.1, 369 aa)
- SerB, Phosphoserine phosphatase (COG0560; EC 3.1.3.3): G7070_RS07240 (WP_246227753.1, 399 aa), G7070_RS10625 (WP_166233716.1, 741 aa), G7070_RS14840 (WP_166234380.1, 202 aa)
- GlyA, Glycine/serine hydroxymethyltransferase (COG0112; EC 2.1.2.1): G7070_RS04725 (WP_166232367.1, 482 aa)
